# Phytohormone action > gibberellin > perception and signal transduction

Organism: Citrus clementina
Source: MapMan bin assignment (PLAZA 5.0)

Phytohormone action > gibberellin > perception and signal transduction > receptor protein (GID1) (2):
LOC18043172, LOC18049839

Phytohormone action > gibberellin > perception and signal transduction > signal transducer (DELLA) (4):
- LOC18039015 (DELLA protein GAI)
- LOC18052950 (DELLA protein RGL1)
- LOC18053492 (DELLA protein GAIP-B)
- LOC18055572 (DELLA protein GAI)

Phytohormone action > gibberellin > perception and signal transduction > substrate adaptor of SCF ubiquitin ligase (SLY) (5):
LOC18049787, Ciclev10017723m.g, LOC18052741, LOC18042168, LOC18052039

Identifier: 11.6.2
Parent bin: Phytohormone action > gibberellin
Child terms with annotated genes: Phytohormone action > gibberellin > perception and signal transduction > receptor protein (GID1) (2); Phytohormone action > gibberellin > perception and signal transduction > signal transducer (DELLA) (4); Phytohormone action > gibberellin > perception and signal transduction > substrate adaptor of SCF ubiquitin ligase (SLY) (5)
